# Carbohydrate metabolism > starch metabolism > biosynthesis > starch synthase activities > amylose biosynthesis regulatory scaffold protein

Organism: Oropetium thomaeum
Source: MapMan bin assignment (PLAZA 5.0)

Genes assigned to this bin (1):
- Ot_Chr1_g14302

Identifier: 3.2.2.4.7
Parent bin: Carbohydrate metabolism > starch metabolism > biosynthesis > starch synthase activities
